# Degradation of flavonoids - Pseudomonas lurida
KEGG pathway pfx00946
Organism: Pseudomonas lurida (Prokaryotes > Bacteria > other Gammaproteobacteria > Pseudomonas)
The steps and any description are KEGG's general ones. This genome's genes are matched to them by orthology.
Class: Metabolism > Biosynthesis of other secondary metabolites

Reactions:
Daidzin => Daidzein. Daidzin + H2O <=> Daidzein + beta-D-Glucose (R13051, EC 3.2.1.21). Catalysed by beta-glucosidase: A7318_06160.
Genistin => Genistein. Genistin + H2O <=> Genistein + beta-D-Glucose (R13052, EC 3.2.1.21). Catalysed by beta-glucosidase: A7318_06160.
Isoquercitrin => Quercetin. Isoquercitrin + H2O <=> Quercetin + beta-D-Glucose (R13065, EC 3.2.1.21). Catalysed by beta-glucosidase: A7318_06160.
Naringenin 7-O-beta-D-glucoside => Naringenin. Naringenin 7-O-beta-D-glucoside + H2O <=> Naringenin + beta-D-Glucose (R13081, EC 3.2.1.21). Catalysed by beta-glucosidase: A7318_06160.
